L-methionine biosynthesis via salvage pathway in Herbinix luporum

Class: Amino-acid biosynthesis. Proteins placed by automatic annotation (unreviewed entries).

Other members. Genes: SD1D_0059 (A0A0K8J297)
